Urate degradation in Agromyces fucosus

Class: Purine metabolism. Proteins placed by automatic annotation (unreviewed entries).

Sub-pathway: (S)-allantoin from urate
Step 1 of 3: factor independent urate hydroxylase (EC 1.7.3.3). Genes: pucL (ESP57_05425, A0A4Q2JS66)
  urate + O2 + H2O = 5-hydroxyisourate + H2O2 [RHEA:21368]
